L-methionine biosynthesis via de novo pathway in Paraburkholderia bryophila

Class: Amino-acid biosynthesis. Proteins placed by automatic annotation (unreviewed entries).

Sub-pathway: L-homoserine from L-aspartate
Step 1 of 3: aspartate kinase (EC 2.7.2.4). Genes: GGD40_004197 (A0A7Y9WQH3)
  L-aspartate + ATP = 4-phospho-L-aspartate + ADP [RHEA:23776]
Step 2 of 3: aspartate-semialdehyde dehydrogenase (EC 1.2.1.11). Genes: asd (GGD40_006000, A0A7Y9W863)
  L-aspartate 4-semialdehyde + phosphate + NADP(+) = 4-phospho-L-aspartate + NADPH + H(+) [RHEA:24284]

Sub-pathway: O-succinyl-L-homoserine from L-homoserine
Step 1 of 1: homoserine O-succinyltransferase (EC 2.3.1.46). Genes: metXS (GGD40_002444, A0A7Y9WBT1)
  L-homoserine + succinyl-CoA = O-succinyl-L-homoserine + CoA [RHEA:22008]

Sub-pathway: L-homocysteine from O-succinyl-L-homoserine
Step 1 of 1. Genes: metZ (GGD40_006012, A0A7Y9WSX7)
  O-succinyl-L-homoserine + hydrogen sulfide = L-homocysteine + succinate [RHEA:27826]

Sub-pathway: L-methionine from L-homocysteine (MetE route)
Step 1 of 1: 5-methyltetrahydropteroyltriglutamate--homocysteine S-methyltransferase (EC 2.1.1.14). Genes: metE (GGD40_001829, A0A7Y9WL79), metE (GGD40_006787, A0A7Z0B9Z6)
  5-methyltetrahydropteroyltri-L-glutamate + L-homocysteine = tetrahydropteroyltri-L-glutamate + L-methionine [RHEA:21196]

Sub-pathway: L-methionine from L-homocysteine (MetH route)
Step 1 of 1: methionine synthase (EC 2.1.1.13). Genes: GGD40_002263 (A0A7Y9WKV1)
  (6S)-5-methyl-5,6,7,8-tetrahydrofolate + L-homocysteine = (6S)-5,6,7,8-tetrahydrofolate + L-methionine [RHEA:11172]

Not placed at a step:
Other members. Genes: GGD40_000792 (A0A7Y9WJB0)
